Pathway: Peroxisome - Helianthus annuus (common sunflower)
KEGG pathway han04146
Organism: Helianthus annuus (common sunflower) (Eukaryotes > Plants > Eudicots > Daisy family)
Derived from the reference map by orthology, which does not show that the pathway is active here.
Class: Cellular Processes > Transport and catabolism

Interactions and regulation (reference wiring, genes placed by orthology):
- Key: -> activation, -| inhibition, => induced expression, =| repressed expression, --- binding, -+- dissociation, ..> indirect effect, -/- lost interaction, ... state change.
- 110915686 [PEX1] is linked to 110891258 [PEX6] (relation type not given)
- 110940422 [PEX7] is linked to 110942187 [PEX5] (relation type not given)
- 110942187 [PEX5] is linked to 110917325 [PEX14] (relation type not given)

Genes:
- 110867916: isocitrate dehydrogenase [NADP] [K00031; EC 1.1.1.42]
- 110878314: isocitrate dehydrogenase [NADP] [K00031; EC 1.1.1.42]
- 110915602: isocitrate dehydrogenase [NADP] [K00031; EC 1.1.1.42]
- 110866903: xanthine dehydrogenase 1-like [K00106; EC 1.17.1.4, 1.17.3.2]
- 110873148: peroxisomal acyl-coenzyme A oxidase 1 [K00232; EC 1.3.3.6]
- 110889881: acyl-coenzyme A oxidase 4, peroxisomal [K00232; EC 1.3.3.6]
- 110916007: peroxisomal acyl-coenzyme A oxidase 1 [K00232; EC 1.3.3.6]
- 110920168: acyl-coenzyme A oxidase 3, peroxisomal [K00232; EC 1.3.3.6]
- 110921414: acyl-coenzyme A oxidase 3, peroxisomal [K00232; EC 1.3.3.6]
- 110923146: acyl-coenzyme A oxidase 3, peroxisomal [K00232; EC 1.3.3.6]
- 110941185: acyl-coenzyme A oxidase 2, peroxisomal [K00232; EC 1.3.3.6]
- 110884149: probable sarcosine oxidase [K00306; EC 1.5.3.1, 1.5.3.7]
- 110910241: probable sarcosine oxidase [K00306; EC 1.5.3.1, 1.5.3.7]
- 110920919: phytanoyl-CoA dioxygenase [K00477; EC 1.14.11.18]
- 110895839: serine--glyoxylate aminotransferase [K00830; EC 2.6.1.44, 2.6.1.45, 2.6.1.51]
- 110878726: mevalonate kinase [K00869; EC 2.7.1.36]
- 110865027: malonyl-CoA decarboxylase, mitochondrial isoform X1 [K01578; EC 4.1.1.9]
- 110866748: hydroxymethylglutaryl-CoA lyase, mitochondrial [K01640; EC 4.1.3.4]
- 110899810: hydroxymethylglutaryl-CoA lyase, mitochondrial [K01640; EC 4.1.3.4]
- 110908332: hydroxymethylglutaryl-CoA lyase, mitochondrial isoform X1 [K01640; EC 4.1.3.4]
- 110867086: long chain acyl-CoA synthetase 7, peroxisomal-like [K01897; EC 6.2.1.3]
- 110867977: long chain acyl-CoA synthetase 4 [K01897; EC 6.2.1.3]
- 110877298: probable acyl-activating enzyme 16, chloroplastic [K01897; EC 6.2.1.3]
- 110878808: long chain acyl-CoA synthetase 9, chloroplastic [K01897; EC 6.2.1.3]
- 110885243: long chain acyl-CoA synthetase 6, peroxisomal [K01897; EC 6.2.1.3]
- 110886089: long chain acyl-CoA synthetase 2 [K01897; EC 6.2.1.3]
- 110889498: long chain acyl-CoA synthetase 9, chloroplastic isoform X2 [K01897; EC 6.2.1.3]
- 110895747: long chain acyl-CoA synthetase 7, peroxisomal [K01897; EC 6.2.1.3]
- 110899498: long chain acyl-CoA synthetase 4 [K01897; EC 6.2.1.3]
- 110899500: long chain acyl-CoA synthetase 4 [K01897; EC 6.2.1.3]
- 110910053: long chain acyl-CoA synthetase 1 [K01897; EC 6.2.1.3]
- 110929342: long chain acyl-CoA synthetase 7, peroxisomal [K01897; EC 6.2.1.3]
- 110930246: long chain acyl-CoA synthetase 4 [K01897; EC 6.2.1.3]
- 110931053: long chain acyl-CoA synthetase 4 [K01897; EC 6.2.1.3]
- 110936374: long chain acyl-CoA synthetase 1 [K01897; EC 6.2.1.3]
- 110938092: long chain acyl-CoA synthetase 8 [K01897; EC 6.2.1.3]
- 110865612: nudix hydrolase 19, chloroplastic [K03426; EC 3.6.1.22]
- 110894834: nudix hydrolase 19, chloroplastic isoform X1 [K03426; EC 3.6.1.22]
- 110928630: nudix hydrolase 19, chloroplastic [K03426; EC 3.6.1.22]
- 110872272: catalase-like isoform X1 [K03781; EC 1.11.1.6]
- 110872274: catalase [K03781; EC 1.11.1.6]
- 110894649: catalase-like [K03781; EC 1.11.1.6]
- 110894757: catalase-like [K03781; EC 1.11.1.6]
- 110894758: catalase-like [K03781; EC 1.11.1.6]
- 110907947: catalase-like isoform X1 [K03781; EC 1.11.1.6]
- 110872653: superoxide dismutase [Mn], mitochondrial [K04564; EC 1.15.1.1]
- 110872802: superoxide dismutase [Fe], chloroplastic [K04564; EC 1.15.1.1]
- 110872803: superoxide dismutase [Fe], chloroplastic isoform X1 [K04564; EC 1.15.1.1]
- 110872804: superoxide dismutase [Fe], chloroplastic [K04564; EC 1.15.1.1]
- 110904932: superoxide dismutase [Mn], mitochondrial [K04564; EC 1.15.1.1]
- 110921460: superoxide dismutase [Fe] 3, chloroplastic isoform X1 [K04564; EC 1.15.1.1]
- 110867915: superoxide dismutase [Cu-Zn] [K04565; EC 1.15.1.1]
- 110873143: superoxide dismutase [Cu-Zn] [K04565; EC 1.15.1.1]
- 110908749: superoxide dismutase [Cu-Zn] 2 [K04565; EC 1.15.1.1]
- 110927048: superoxide dismutase [Cu-Zn], chloroplastic isoform X1 [K04565; EC 1.15.1.1]
- 110894231: peroxisome biogenesis protein 2 [K06664; EC 2.3.2.27, 2.3.2.36]
- 110871177: 3-ketoacyl-CoA thiolase 2, peroxisomal [K07513; EC 2.3.1.16]
- 110927371: 3-ketoacyl-CoA thiolase 2, peroxisomal [K07513; EC 2.3.1.16]
- 110941524: uncharacterized protein LOC110941524 [K08726; EC 3.3.2.10, 3.1.3.76]
- 110878548: (S)-2-hydroxy-acid oxidase GLO1 [K11517; EC 1.1.3.15]
- 110886432: peroxisomal (S)-2-hydroxy-acid oxidase GLO4 [K11517; EC 1.1.3.15]
- 110886433: peroxisomal (S)-2-hydroxy-acid oxidase GLO4 [K11517; EC 1.1.3.15]
- 110894168: peroxisomal (S)-2-hydroxy-acid oxidase GLO4 [K11517; EC 1.1.3.15]
- 110895281: (S)-2-hydroxy-acid oxidase GLO1 isoform X1 [K11517; EC 1.1.3.15]
- 110897523: (S)-2-hydroxy-acid oxidase GLO1 [K11517; EC 1.1.3.15]
- 110918427: (S)-2-hydroxy-acid oxidase GLO1 [K11517; EC 1.1.3.15]
- 110868206: 2-hydroxyacyl-CoA lyase [K12261; EC 4.1.2.63]
- 110941153: delta(3,5)-Delta(2,4)-dienoyl-CoA isomerase, peroxisomal [K12663; EC 5.3.3.21]
- 110895870: peroxisomal 2,4-dienoyl-CoA reductase [K13237; EC 1.3.1.124]
- 110929812: peroxisomal 2,4-dienoyl-CoA reductase [K13237; EC 1.3.1.124]
- 110929814: peroxisomal 2,4-dienoyl-CoA reductase [K13237; EC 1.3.1.124]
- 110937676: peroxisome biogenesis protein 16 isoform X1 [K13335]
- 110940841: peroxin-3 [K13336]
- 110930637: peroxisome biogenesis protein 19-2 isoform X1 [K13337]
- 110915686: peroxin-1 [K13338; EC 3.6.4.-]
- 110891258: peroxin-6 [K13339; EC 3.6.4.-]
- 110940422: peroxin-7 [K13341]
- 110942187: peroxin-5 [K13342]
- 110917325: peroxin-14 [K13343]
- 110872309: peroxin-12 [K13345]
- 110894066: peroxin-10 [K13346; EC 2.3.2.27]
- 110868789: peroxisomal nicotinamide adenine dinucleotide carrier [K13354]
- 110894130: peroxisomal adenine nucleotide carrier 1 [K13354]
- 110910912: peroxisomal adenine nucleotide carrier 1 [K13354]
- 110942116: peroxisomal nicotinamide adenine dinucleotide carrier [K13354]
- 110868560: fatty acyl-CoA reductase 3 [K13356; EC 1.2.1.84]
- 110879315: fatty acyl-CoA reductase 2, chloroplastic [K13356; EC 1.2.1.84]
- 110881469: alcohol-forming fatty acyl-CoA reductase [K13356; EC 1.2.1.84]
- 110884770: alcohol-forming fatty acyl-CoA reductase isoform X1 [K13356; EC 1.2.1.84]
- 110884835: alcohol-forming fatty acyl-CoA reductase [K13356; EC 1.2.1.84]
- 110884842: alcohol-forming fatty acyl-CoA reductase [K13356; EC 1.2.1.84]
- 110894501: fatty acyl-CoA reductase 3 [K13356; EC 1.2.1.84]
- 110896318: fatty acyl-CoA reductase 2, chloroplastic [K13356; EC 1.2.1.84]
- 110898091: fatty acyl-CoA reductase 3 [K13356; EC 1.2.1.84]
- 110904168: fatty acyl-CoA reductase 3 [K13356; EC 1.2.1.84]
- 110904194: alcohol-forming fatty acyl-CoA reductase [K13356; EC 1.2.1.84]
- 110930530: ABC transporter D family member 1 isoform X1 [K25819; EC 7.6.2.4]
